Organism: Cribrihabitans marinus. Proteins placed by automatic annotation (unreviewed entries).

Sub-pathway: isocitrate from oxaloacetate
Step 1 of 2: citrate synthase (unknown stereospecificity) (EC 2.3.3.16); citrate (Si)-synthase (EC 2.3.3.1). Genes: SAMN05444007_11414 (A0A1H7DTQ0)
  oxaloacetate + acetyl-CoA + H2O = citrate + CoA + H(+) [RHEA:16845]
Step 2 of 2: aconitate hydratase (EC 4.2.1.3); 2-methylisocitrate dehydratase (EC 4.2.1.99). Genes: SAMN05444007_10384 (A0A1H6VEU3)
  citrate = D-threo-isocitrate [RHEA:10336]
  (2S,3R)-3-hydroxybutane-1,2,3-tricarboxylate = 2-methyl-cis-aconitate + H2O [RHEA:17941]

Sub-pathway: succinate from succinyl-CoA (ligase route)
Step 1 of 1: succinate--CoA ligase (ADP-forming) (EC 6.2.1.5); succinate--CoA ligase (GDP-forming) (EC 6.2.1.4). Genes: sucD (SAMN05444007_11119, A0A1H7DL72)
  succinate + ATP + CoA = succinyl-CoA + ADP + phosphate [RHEA:17661]
  GTP + succinate + CoA = succinyl-CoA + GDP + phosphate [RHEA:22120]
Step 1 of 1: succinate--CoA ligase (ADP-forming) (EC 6.2.1.5); succinate--CoA ligase (GDP-forming) (EC 6.2.1.4); malate--CoA ligase (EC 6.2.1.9). Genes: sucC (SAMN05444007_11121, A0A1H7DEA8)
  succinate + ATP + CoA = succinyl-CoA + ADP + phosphate [RHEA:17661]
  GTP + succinate + CoA = succinyl-CoA + GDP + phosphate [RHEA:22120]
  (S)-malate + ATP + CoA = (S)-malyl-CoA + ADP + phosphate [RHEA:26193]

Sub-pathway: fumarate from succinate (eukaryal route)
Step 1 of 1: succinate dehydrogenase (EC 1.3.5.1). Genes: SAMN05444007_11133 (A0A1H7DE86), SAMN05444007_11136 (A0A1H7DLL1)
  a quinone + succinate = fumarate + a quinol [RHEA:40523]

Sub-pathway: (S)-malate from fumarate
Step 1 of 1: fumarate hydratase (EC 4.2.1.2). Genes: fumC (SAMN05444007_101138, A0A1H6QG24)
  (S)-malate = fumarate + H2O [RHEA:12460]

Not placed at a step:
Other members. Genes: SAMN05444007_106245 (A0A1H7BDE3), SAMN05444007_11132 (A0A1H7DE76)

Pathway: tricarboxylic acid cycle (carbohydrate metabolism) in Cribrihabitans marinus.
